# Multi-process regulation > G-protein-dependent signalling > heterotrimeric G-protein complex > non-canonical component alpha *(XLG)

Organism: Solanum tuberosum
Source: MapMan bin assignment (Mercator4 v7, UniTato)

Genes assigned to this bin (5):
- Soltu.DM.01G048750
- Soltu.DM.02G029660
- Soltu.DM.03G019470
- Soltu.DM.08G003640
- Soltu.DM.08G021910

Identifier: 27.9.2.2
Parent bin: Multi-process regulation > G-protein-dependent signalling > heterotrimeric G-protein complex
